(R)-pantothenate biosynthesis in Bifidobacterium moukalabense DSM 27321

Class: Cofactor biosynthesis. Proteins placed by automatic annotation (unreviewed entries).

Sub-pathway: (R)-pantoate from 3-methyl-2-oxobutanoate
Step 2 of 2: 2-dehydropantoate 2-reductase (EC 1.1.1.169). Genes: BMOU_1937 (W4N7L4)
  (R)-pantoate + NADP(+) = 2-dehydropantoate + NADPH + H(+) [RHEA:16233]
